Flp/Tad pili in Magnetococcus marinus MC-1

Genome GCF_000014865.1 (Alphaproteobacteria); 1 of 12 orthologous groups present.

- TadD, Flp/Tad pilus assembly pilotin TadD, contains TPR repeats (COG5010): MMC1_RS01890 (WP_011712058.1, 804 aa), MMC1_RS04165 (WP_011712496.1, 594 aa), MMC1_RS11480 (WP_011713857.1, 247 aa), MMC1_RS11575 (WP_011713875.1, 219 aa), MMC1_RS16470 (WP_011714770.1, 531 aa), MMC1_RS19000 (WP_011715233.1, 1475 aa), MMC1_RS19130 (WP_011715258.1, 637 aa), MMC1_RS19920 (WP_011713369.1, 595 aa)
Not found in this genome: CpaA (COG4960), CpaB (COG3745), CpaC (COG4964), CpaE (COG4963), CpaF (COG4962), Flp (COG3847), RcpB (COG6008), TadB (COG4965), TadC (COG2064), TadE (COG4961), TadF (COG6007)
